Target: Zp3
Organism: Mus musculus (translated from human by orthology)
Evidence: text mining, prediction, high-throughput screens or automatic expansion of pathway diagrams; not curated as such by hand
Identifier: P10761
Protein name: Zona pellucida sperm-binding protein 3

Text-mined or predicted regulation:
- Figla (Factor in the germline alpha) induces transcription of Zp3 [ExTRI, GEREDB; PMID 12468641, 14579378]
- Transcription factors without a cited paper, each regulates transcription of Zp3: Cebpa, Ctcf, Egr1, Foxp1, Hnf4a, Stat1, Tp53, Znf263 [PAZAR, DoRothEA confidence D]; Hinfp, Zzz3 [ReMap, DoRothEA confidence D]